One subsystem of AGORA2 Eggerthella lenta Valencia, a genome-scale metabolic model of Eggerthella lenta Valencia, version 2.01: 10 reactions and 10 genes.

1. 5-Hydroxy-L-Tryptophan Decarboxy-Lyase, EC 4.1.1.28
   5-hydroxy-L-tryptophan + H+ -> CO2 + Serotonin  (cytosol)
   Genes: Eggerthella_lenta_Valencia.CDS.684_CDS or Eggerthella_lenta_Valencia.CDS.684
   MetaNetX MNXR95078

2. 5-Hydroxykynurenamine Decarboxy-Lyase, EC 4.1.1.28
   5-hydroxykynurenine + H+ -> 5-Hydroxykynurenamine + CO2  (cytosol)
   Genes: Eggerthella_lenta_Valencia.CDS.684 or Eggerthella_lenta_Valencia.CDS.684_CDS
   MetaNetX MNXR279

3. Acetyl Coenzyme A C-Acetyltransferase, EC 2.3.1.9
   2 Acetyl-CoA <-> Acetoacetyl-CoA + CoA  (cytosol)
   Genes: (Eggerthella_lenta_Valencia.CDS.1081 or Eggerthella_lenta_Valencia.CDS.1081_CDS) or (Eggerthella_lenta_Valencia.CDS.1081_CDS or Eggerthella_lenta_Valencia.CDS.1081)
   Rhea 21039; KEGG R00238; MetaNetX MNXR95194

4. 5-(2-Formylethyl)-4,6-dihydroxypicolinate: NADP+ Oxidoreductase
   5-(beta-Formylethyl)-4,6-dihydroxypicolinate + H2O + NADP+ <-> 5-(beta-Carboxyethyl)-4,6-dihydroxypicolinate + 2 H+ + NADPH  (cytosol)
   Genes: Eggerthella_lenta_Valencia.CDS.889 or Eggerthella_lenta_Valencia.CDS.889_CDS

5. 5-(2-Formylethyl)-4,6-dihydroxypicolinate: NAD+ Oxidoreductase
   5-(beta-Formylethyl)-4,6-dihydroxypicolinate + H2O + NAD+ <-> 5-(beta-Carboxyethyl)-4,6-dihydroxypicolinate + 2 H+ + NADH  (cytosol)
   Genes: Eggerthella_lenta_Valencia.CDS.889 or Eggerthella_lenta_Valencia.CDS.889_CDS

6. Catalase, EC 1.11.1.6
   2 3-hydroxyanthranilate + 4 O2 -> Cinnavalininate + 2 Hydrogen peroxide + 4 H+ + 2 superoxide  (cytosol)
   Genes: Eggerthella_lenta_Valencia.CDS.2866 or Eggerthella_lenta_Valencia.CDS.2866_CDS
   KEGG R02670

7. tryptophan synthase (indoleglycerol phosphate), EC 4.2.1.20
   C-(3-Indolyl)-glycerol 3-phosphate + L-serine -> Glyceraldehyde 3-phosphate + H2O + L-tryptophan  (cytosol)
   Genes: Eggerthella_lenta_Valencia.CDS.521 or Eggerthella_lenta_Valencia.CDS.521_CDS
   MetaNetX MNXR7565

8. (1S,2R)-1-C-(indol-3-yl)glycerol 3-phosphate, EC 4.2.1.20
   C-(3-Indolyl)-glycerol 3-phosphate <-> Glyceraldehyde 3-phosphate + Indole  (cytosol)
   Genes: Eggerthella_lenta_Valencia.CDS.521 or Eggerthella_lenta_Valencia.CDS.521_CDS
   MetaNetX MNXR9546

9. tryptophan synthase (indole), EC 4.2.1.122, 4.2.1.20
   Indole + L-serine -> H2O + L-tryptophan  (cytosol)
   Genes: Eggerthella_lenta_Valencia.CDS.521_CDS or Eggerthella_lenta_Valencia.CDS.521

10. L-Tryptophan Decarboxy-Lyase, EC 4.1.1.28
   H+ + L-tryptophan -> CO2 + Tryptamine  (cytosol)
   Genes: Eggerthella_lenta_Valencia.CDS.684_CDS or Eggerthella_lenta_Valencia.CDS.684
   Rhea 30342; KEGG R00685; MetaNetX MNXR101250

Genes: Eggerthella_lenta_Valencia.CDS.684_CDS, Eggerthella_lenta_Valencia.CDS.684, Eggerthella_lenta_Valencia.CDS.1081, Eggerthella_lenta_Valencia.CDS.1081_CDS, Eggerthella_lenta_Valencia.CDS.889, Eggerthella_lenta_Valencia.CDS.889_CDS, Eggerthella_lenta_Valencia.CDS.2866, Eggerthella_lenta_Valencia.CDS.2866_CDS, Eggerthella_lenta_Valencia.CDS.521, Eggerthella_lenta_Valencia.CDS.521_CDS

Subsystem: Tryptophan metabolism